Lanosterol biosynthesis in Oryza glumipatula

Class: Terpene metabolism. Proteins placed by automatic annotation (unreviewed entries).

Sub-pathway: lanosterol from farnesyl diphosphate
Step 1 of 3: squalene synthase (EC 2.5.1.21). Genes: OGLUM07G06140 (A0A0E0AH01)
  2 (2E,6E)-farnesyl diphosphate + NADH + H(+) = squalene + 2 diphosphate + NAD(+) [RHEA:32299]
  2 (2E,6E)-farnesyl diphosphate + NADPH + H(+) = squalene + 2 diphosphate + NADP(+) [RHEA:32295]

Not placed at a step:
Other members. Genes: OGLUM03G09520 (A0A0D9Z4C2)
